Fatty acid beta-oxidation in Robiginitalea biformata HTCC2501

Class: Lipid metabolism. Proteins placed by automatic annotation (unreviewed entries).

Member: 3-hydroxyacyl-CoA dehydrogenase (EC 1.1.1.35). Genes: RB2501_00411 (A4CNM5)
  a (3S)-3-hydroxyacyl-CoA + NAD(+) = a 3-oxoacyl-CoA + NADH + H(+) [RHEA:22432]
